MapMan bin: Vesicle trafficking > Golgi-ER retrograde trafficking > vesicle tethering > COG tethering complex
Species: Chara braunii
Database: MapMan bin assignment (PLAZA 5.0)
Identifier: 22.2.3.1
Parent bin: Vesicle trafficking > Golgi-ER retrograde trafficking > vesicle tethering
Child terms with annotated genes: Vesicle trafficking > Golgi-ER retrograde trafficking > vesicle tethering > COG tethering complex > component COG1 (2); Vesicle trafficking > Golgi-ER retrograde trafficking > vesicle tethering > COG tethering complex > component COG2 (1); Vesicle trafficking > Golgi-ER retrograde trafficking > vesicle tethering > COG tethering complex > component COG3 (1); Vesicle trafficking > Golgi-ER retrograde trafficking > vesicle tethering > COG tethering complex > component COG4 (1); Vesicle trafficking > Golgi-ER retrograde trafficking > vesicle tethering > COG tethering complex > component COG5 (1); Vesicle trafficking > Golgi-ER retrograde trafficking > vesicle tethering > COG tethering complex > component COG6 (2); Vesicle trafficking > Golgi-ER retrograde trafficking > vesicle tethering > COG tethering complex > component COG7 (1); Vesicle trafficking > Golgi-ER retrograde trafficking > vesicle tethering > COG tethering complex > component COG8 (1)

Vesicle trafficking > Golgi-ER retrograde trafficking > vesicle tethering > COG tethering complex > component COG1 (2):
CBR_g38824 CBR_g38826

Vesicle trafficking > Golgi-ER retrograde trafficking > vesicle tethering > COG tethering complex > component COG2 (1):
CBR_g49627

Vesicle trafficking > Golgi-ER retrograde trafficking > vesicle tethering > COG tethering complex > component COG3 (1):
CBR_g20391

Vesicle trafficking > Golgi-ER retrograde trafficking > vesicle tethering > COG tethering complex > component COG4 (1):
CBR_g6290

Vesicle trafficking > Golgi-ER retrograde trafficking > vesicle tethering > COG tethering complex > component COG5 (1):
CBR_g53704

Vesicle trafficking > Golgi-ER retrograde trafficking > vesicle tethering > COG tethering complex > component COG6 (2):
CBR_g61503, CBR_g61501

Vesicle trafficking > Golgi-ER retrograde trafficking > vesicle tethering > COG tethering complex > component COG7 (1):
CBR_g31542

Vesicle trafficking > Golgi-ER retrograde trafficking > vesicle tethering > COG tethering complex > component COG8 (1):
CBR_g34170
